Organism: Shinella HZN7, genome GCF_001652565.1 (Alphaproteobacteria); 6 of 9 orthologous groups of one pathway present.

- UbiA, 4-hydroxybenzoate polyprenyltransferase (COG0382; EC 2.5.1.39): shn_RS03985 (WP_145925863.1, 317 aa)
- UbiD, 3-polyprenyl-4-hydroxybenzoate decarboxylase catalytic subunit (COG0043; EC 4.1.1.98): shn_RS16605 (WP_064331400.1, 503 aa)
- UbiX, 3-polyprenyl-4-hydroxybenzoate decarboxylase partner subunit (COG0163; EC 2.5.1.129): shn_RS16610 (WP_064331401.1, 192 aa)
- UbiH, 2-polyprenyl-6-methoxyphenol hydroxylase (COG0654; EC 1.14.13.240): shn_RS09455 (WP_064330168.1, 420 aa), shn_RS09550 (WP_064330186.1, 402 aa), shn_RS10975 (WP_064330434.1, 414 aa), shn_RS12610 (WP_064330718.1, 393 aa), shn_RS17085 (WP_064331482.1, 587 aa), shn_RS17385 (WP_064332674.1, 541 aa), shn_RS18900 (WP_064332695.1, 406 aa), shn_RS21640 (WP_064332243.1, 390 aa), shn_RS30195 (WP_024899816.1, 391 aa)
- AarF, Probable protein kinase of UbiI (COG0661): shn_RS22380 (WP_064332360.1, 524 aa), shn_RS33150 (WP_064334695.1, 556 aa)
- UbiG, 2-polyprenyl-6-hydroxyphenol methylase (COG2227; EC 2.1.1.222): shn_RS18495 (WP_064331719.1, 249 aa), shn_RS27650 (WP_064333757.1, 223 aa), shn_RS27750 (WP_245337504.1, 246 aa), shn_RS28010 (WP_245337509.1, 212 aa), shn_RS33415 (WP_064334735.1, 254 aa)
Not found in this genome: UbiC (COG3161), COQ7 (COG2941), COQ4 (COG5031)

Pathway or system: Ubiquinone biosynthesis.
